Pathway: Other types of O-glycan biosynthesis - Streptomyces californicus
KEGG pathway scal00514
Organism: Streptomyces californicus (Prokaryotes > Bacteria > Actinomycetota > Streptomyces)
Genes are placed on KEGG's reference pathway by orthology. The organism may not use every step.
Only part of this genome's gene assignments is listed here.
Class: Metabolism > Glycan biosynthesis and metabolism

O-linked glycosylation is the attachment of monosaccharides to the hydroxyl groups of amino acids, mostly serine and threonine, and is found in eukaryotes, archaea and bacteria. O-glycans exhibit diverse types of modifications where the innermost monosaccharide is N-acetylgalactosamine (map00512), mannose in mammals (map00515), and others (this map) including N-acetylglucosamine, fucose, glucose, galactose, mannose in yeast and arabinose in plants.

Reactions:
- Dolichyl phosphate D-mannose + [Protein]-L-serine <=> Dolichyl phosphate + G13027 (R07620, EC 2.4.1.109). Catalysed by dolichyl-phosphate-mannose-protein mannosyltransferase: I6J39_13375.
